Organism: Cicer arietinum
Source: PlantRegMap
Method: promoter motif matches that lie in conserved elements or pass the FunTFBS conservation filter

Targets with a functional binding site (FunTFBS) (39):
LOC105852087, TRNAD-GUC, TRNAG-UCC, LOC101499269, LOC101514793, LOC101509376, LOC101509033, LOC101506818, LOC101514996, LOC101501038, LOC101499035, LOC105853133, LOC101506805, LOC101508426, LOC101515165, LOC101507508, LOC101498387, LOC101494182, LOC101509717, LOC101503386, LOC101490010, LOC101506046, LOC101496689, LOC101504661, LOC101510445,
LOC101510439, LOC101491700, LOC101507054, LOC101496258, LOC101501102, LOC101499463, LOC101490799, LOC101511599, LOC101494932, LOC101500237, LOC101498490, LOC101489551, LOC101514990, LOC101489173

Targets with a motif in a conserved element (175):
LOC101489508, LOC101514169, LOC105853049, LOC101500912, LOC101496728, LOC101500192, LOC101508894, LOC101509374, LOC101495442, LOC101498517, LOC101497789, LOC101511889, LOC101491796, LOC101509414, LOC101509334, LOC101511166, LOC101504074, LOC101496849, LOC101502682, TRNAR-CCG, LOC101491293, LOC101488854, LOC101503823, LOC101514540, LOC101499290,
TRNAW-CCA, LOC101508867, LOC101510201, LOC101494835, LOC101514283, LOC101497214, LOC101493056, TRNAL-AAG, LOC101501056, LOC101492255, LOC101514680, LOC101494376, LOC101504736, LOC101512478, LOC101495870, LOC101509787, LOC105851505, LOC101514174, LOC101500761, LOC101509437, LOC101512150, LOC101508489, LOC101512292, LOC101491511, LOC101491891,
LOC101507787, LOC101492947, LOC101503192, LOC101509896, LOC101489891, petG, LOC101509066, LOC101495925, LOC101513422, LOC101497414, LOC101513602, LOC101501672, LOC101505305, LOC101495223, LOC101507810, LOC105852677, LOC101501686, LOC101510829, LOC101513359, LOC101490731, LOC101488939, LOC101507685, LOC101514483, LOC101513365, LOC101511451,
LOC101511775, LOC101512294, LOC101508390, LOC101506707, LOC101513013, LOC101501920, LOC101514490, LOC101493129, LOC101509962, LOC101511679, LOC101498309, LOC101488513, LOC101493960, LOC101505158, LOC101492033, LOC101500268, LOC101488351, LOC101502779, LOC101498558, LOC101490183, LOC101489863, LOC101512464, LOC101515727, LOC101497340, LOC101509580,
LOC101499228, LOC101509226, LOC101497136, LOC101490801, LOC101489577, LOC101511430, LOC101509395, LOC101503999, LOC101498916, LOC101502724, LOC101506546, LOC101489612, LOC101508470, LOC101503465, trnW-CCA, LOC101507827, LOC101495845, LOC101489420, LOC101505372, LOC101494894, LOC101494863, LOC101497232, LOC101514374, LOC101509087, LOC101505470,
LOC101503710, LOC101508366, LOC101495673, LOC101491452, LOC101502686, LOC101495174, LOC101505699, LOC101510649, LOC101497632, LOC101513181, TRNAR-CCU, LOC105852007, LOC101509161, LOC101498788, LOC101503361, LOC101510209, LOC105852012, LOC101501290, LOC101489292, LOC105852429, LOC101499906, LOC101494798, LOC101499771, LOC101511352, LOC101507612,
LOC101500725, LOC101494493, LOC101497200, LOC101496118, LOC101502378, LOC101503102, LOC101512117, LOC101501573, LOC101501112, LOC101500936, LOC101491536, LOC101489484, LOC101514278, LOC101505984, LOC101513319, LOC101498349, LOC101507640, LOC101500954, LOC101502490, LOC101492574, LOC101498649, LOC101512644, LOC101496309, LOC101497198, LOC101490901

Regulon: LOC101514494 targets
Product: calmodulin-binding transcription activator 2-like
